Heme A biosynthesis in Ulvibacter litoralis

Class: Porphyrin-containing compound metabolism. Proteins placed by automatic annotation (unreviewed entries).

Sub-pathway: heme A from heme O
Step 1 of 1: heme a synthase (EC 1.17.99.9). Genes: ctaA (SAMN05421855_10267, A0A1G7ENN7)
  Fe(II)-heme o + 2 A + H2O = Fe(II)-heme a + 2 AH2 [RHEA:63388]
